Coenzyme A biosynthesis in Niallia endozanthoxylica

Class: Cofactor biosynthesis. Proteins placed by automatic annotation (unreviewed entries).

Sub-pathway: CoA from (R)-pantothenate
Step 1 of 5: pantothenate kinase (EC 2.7.1.33). Genes: coaX (F4V44_26160, A0A5J5GU47)
  (R)-pantothenate + ATP = (R)-4'-phosphopantothenate + ADP + H(+) [RHEA:16373]
Step 3 of 5: phosphopantothenoylcysteine decarboxylase (EC 4.1.1.36); phosphopantothenate--cysteine ligase (CTP) (EC 6.3.2.5). Genes: coaBC (F4V44_08570, A0A5J5HVH8)
  N-[(R)-4-phosphopantothenoyl]-L-cysteine + H(+) = (R)-4'-phosphopantetheine + CO2 [RHEA:16793]
  (R)-4'-phosphopantothenate + L-cysteine + CTP = N-[(R)-4-phosphopantothenoyl]-L-cysteine + CMP + diphosphate + H(+) [RHEA:19397]
Step 4 of 5: pantetheine-phosphate adenylyltransferase (EC 2.7.7.3). Genes: coaD (F4V44_18415, A0A5J5HK48), coaD (F4V44_08890, A0A5J5HVN9)
  (R)-4'-phosphopantetheine + ATP + H(+) = 3'-dephospho-CoA + diphosphate [RHEA:19801]
Step 5 of 5: dephospho-CoA kinase (EC 2.7.1.24). Genes: coaE (F4V44_01360, A0A5J5I5B4)
  3'-dephospho-CoA + ATP = ADP + CoA + H(+) [RHEA:18245]
